EMBL GEMs Pseudorhodobacter antarcticus KCTC 23700: Fatty acid activation
Organism: Pseudorhodobacter antarcticus KCTC 23700
3 reactions and 1 gene.
The model file names no subsystems; reactions are grouped by the subsystem or pathway that their identifiers have in BiGG, VMH, KEGG or MetaCyc, so a group may be only a fragment of its pathway.

1. Fatty acid  CoA ligase  hexadecanoate (FACOAL160), EC 6.2.1.3
   ATP + CoA + Hexadecanoate (n-C16:0) → AMP + Palmitoyl-CoA (n-C16:0CoA) + Diphosphate  (cytosol)
   Genes: WP_050519497.1

2. Fatty acid  CoA ligase  hexadecenoate (FACOAL161)
   ATP + CoA + Hexadecenoate (n-C16:1) → AMP + Hexadecenoyl-CoA (n-C16:1CoA) + Diphosphate  (cytosol)
   Genes: WP_050519497.1

3. Fatty acid  CoA ligase  octadecenoate (FACOAL181)
   ATP + CoA + Octadecenoate (n-C18:1) → AMP + Octadecenoyl-CoA (n-C18:1CoA) + Diphosphate  (cytosol)
   Genes: WP_050519497.1